RNA processing > RNA surveillance
Oryza sativa Kitaake, MapMan bin assignment (PLAZA 5.0)

Identifier: 16.4
Parent bin: RNA processing
Child terms with annotated genes: RNA processing > RNA surveillance > exosome complex (30); RNA processing > RNA surveillance > mRNA deadenylation-dependent decay (30); RNA processing > RNA surveillance > non-canonical RNA decapping and decay (3)

RNA processing > RNA surveillance > exosome complex (30):
- OsKitaake01g011100
- OsKitaake01g049000
- OsKitaake01g268900
- OsKitaake01g275200
- OsKitaake01g419400
- OsKitaake01g430500
- OsKitaake02g048000
- OsKitaake02g203800
- OsKitaake02g382300
- OsKitaake03g025000
- OsKitaake03g045300
- OsKitaake03g411300
- OsKitaake03g419300
- OsKitaake04g198800
- OsKitaake04g246500
- OsKitaake04g309800
- OsKitaake05g168500
- OsKitaake05g263600
- OsKitaake06g163400
- OsKitaake06g226600
- OsKitaake07g159300
- OsKitaake08g012300
- OsKitaake09g020700
- OsKitaake10g110200
- OsKitaake10g181700
- OsKitaake11g052800
- OsKitaake11g113000
- OsKitaake11g222100
- OsKitaake12g095100
- OsKitaake12g103300

RNA processing > RNA surveillance > mRNA deadenylation-dependent decay (30):
OsKitaake01g077200 OsKitaake01g118600 OsKitaake01g339700 OsKitaake02g131700 OsKitaake02g132000 OsKitaake02g186300 OsKitaake02g264600 OsKitaake02g314900 OsKitaake02g337800 OsKitaake02g357600 OsKitaake02g374600 OsKitaake03g002600 OsKitaake03g052300 OsKitaake03g274600 OsKitaake03g329600 OsKitaake03g372700 OsKitaake03g405900 OsKitaake04g160800 OsKitaake04g206700 OsKitaake05g212600 OsKitaake06g126400 OsKitaake07g089700 OsKitaake10g094000 OsKitaake10g151100 OsKitaake10g187800
OsKitaake11g000016 OsKitaake11g036900 OsKitaake12g001800 OsKitaake12g001940 OsKitaake12g042900

RNA processing > RNA surveillance > non-canonical RNA decapping and decay (3):
OsKitaake01g417100, OsKitaake05g149400, OsKitaake11g038200
